MapMan bin: Photosynthesis > photophosphorylation > photosystem II > assembly > assembly factor (LPA1)
Species: Acer truncatum
Database: MapMan bin assignment (PLAZA 5.0)
Identifier: 1.1.1.3.1
Parent bin: Photosynthesis > photophosphorylation > photosystem II > assembly

Genes assigned to this bin (1):
- Atru.chr5.1184
